MapMan bin: Enzyme classification > EC_1 oxidoreductases > EC_1.13 oxidoreductase acting on single donor with incorporation of molecular oxygen (oxygenase)
Species: Petunia axillaris
Database: MapMan bin assignment (PLAZA 5.0)
Identifier: 50.1.12
Parent bin: Enzyme classification > EC_1 oxidoreductases

Genes assigned to this bin (16):
Peaxi162Scf00037g00635, Peaxi162Scf00037g00636, Peaxi162Scf00071g00649, Peaxi162Scf00071g00650, Peaxi162Scf00092g01516, Peaxi162Scf00092g01517, Peaxi162Scf00121g02450, Peaxi162Scf00531g00049, Peaxi162Scf00536g00084, Peaxi162Scf00550g00551, Peaxi162Scf00672g00018, Peaxi162Scf00801g00032, Peaxi162Scf00895g00011, Peaxi162Scf00895g00113, Peaxi162Scf02248g00001, Peaxi162Scf08257g00010
